Thiamine diphosphate biosynthesis in Shimia marina

Class: Cofactor biosynthesis. Proteins placed by automatic annotation (unreviewed entries).

Sub-pathway: thiamine phosphate from 4-amino-2-methyl-5-diphosphomethylpyrimidine and 4-methyl-5-(2-phosphoethyl)-thiazole
Step 1 of 1: thiamine phosphate synthase (EC 2.5.1.3). Genes: thiE (SHM7688_00579, A0A0P1EL36)
  4-methyl-5-(2-phosphooxyethyl)-thiazole + 4-amino-2-methyl-5-(diphosphooxymethyl)pyrimidine + H(+) = thiamine phosphate + diphosphate [RHEA:22328]
  2-[(2R,5Z)-2-carboxy-4-methylthiazol-5(2H)-ylidene]ethyl phosphate + 4-amino-2-methyl-5-(diphosphooxymethyl)pyrimidine + 2 H(+) = thiamine phosphate + CO2 + diphosphate [RHEA:47844]
  2-(2-carboxy-4-methylthiazol-5-yl)ethyl phosphate + 4-amino-2-methyl-5-(diphosphooxymethyl)pyrimidine + 2 H(+) = thiamine phosphate + CO2 + diphosphate [RHEA:47848]

Not placed at a step:
Member: thiazole synthase (EC 2.8.1.10). Genes: thiG (SHM7688_00580, A0A0P1F6M2)
  [ThiS sulfur-carrier protein]-C-terminal-Gly-aminoethanethioate + 2-iminoacetate + 1-deoxy-D-xylulose 5-phosphate = [ThiS sulfur-carrier protein]-C-terminal Gly-Gly + 2-[(2R,5Z)-2-carboxy-4-methylthiazol-5(2H)-ylidene]ethyl phosphate + 2 H2O + H(+) [RHEA:26297]
Member: aminopyrimidine aminohydrolase (EC 3.5.99.2). Genes: tenA_2 (SHM7688_03092, A0A0N7LSH5), tenA_1 (SHM7688_00576, A0A0P1EKX7)
  4-amino-5-aminomethyl-2-methylpyrimidine + H2O = 4-amino-5-hydroxymethyl-2-methylpyrimidine + NH4(+) [RHEA:31799]
  thiamine + H2O = 5-(2-hydroxyethyl)-4-methylthiazole + 4-amino-5-hydroxymethyl-2-methylpyrimidine + H(+) [RHEA:17509]
Other members. Genes: thiD (SHM7688_00583, A0A0P1F8Z8)
